Organism: Utricularia gibba
Source: MapMan bin assignment (PLAZA 5.0)

Genes assigned to this bin (2):
- unitig_578.g16371
- unitig_8.g4729

MapMan bin: Protein biosynthesis > ribosome biogenesis > small ribosomal subunit (SSU) > SSU proteome > component RPS17
Identifier: 17.1.3.1.19
Parent bin: Protein biosynthesis > ribosome biogenesis > small ribosomal subunit (SSU) > SSU proteome
